# Sobic.010G056000 targets (part 2 of 3)

Organism: Sorghum bicolor
Source: PlantRegMap
Method: promoter scan with the factor's binding motif, no further support

Genes with the motif in their promoter, continued:
Sobic.009G007500, Sobic.003G102500, Sobic.001G421900, Sobic.004G338800, Sobic.001G257650, Sobic.007G205100, Sobic.006G200400, Sobic.007G162901, Sobic.001G052900, Sobic.010G237300, Sobic.004G238000, Sobic.004G034400, Sobic.002G201600, Sobic.001G221000, Sobic.004G330700, Sobic.006G206100, Sobic.003G237600, Sobic.009G183600, Sobic.001G507900, Sobic.002G369200, Sobic.003G215100, Sobic.008G141800, Sobic.002G198000, Sobic.003G162900, Sobic.004G115800,
Sobic.001G022000, Sobic.004G099100, Sobic.004G300000, Sobic.009G042600, Sobic.007G142400, Sobic.009G105100, Sobic.001G112350, Sobic.006G071628, Sobic.001G088100, Sobic.009G242600, Sobic.009G245400, Sobic.006G219500, Sobic.006G206500, Sobic.002G416500, Sobic.005G024200, Sobic.006G250500, Sobic.005G074000, Sobic.003G423700, Sobic.003G009600, Sobic.004G179900, Sobic.004G260000, Sobic.004G305500, Sobic.001G072200, Sobic.006G158100, Sobic.009G198100,
Sobic.005G113533, Sobic.001G177100, Sobic.004G355101, Sobic.009G236950, Sobic.003G016000, Sobic.009G193300, Sobic.007G189100, Sobic.006G112700, Sobic.007G183900, Sobic.005G139700, Sobic.005G138000, Sobic.006G123800, Sobic.002G420900, Sobic.009G126800, Sobic.007G164200, Sobic.008G172200, Sobic.007G193000, Sobic.004G256500, Sobic.001G179400, Sobic.007G079400, Sobic.004G336300, Sobic.002G039000, Sobic.001G120300, Sobic.009G008100, Sobic.010G185400,
Sobic.003G443601, Sobic.001G289000, Sobic.008G109900, Sobic.006G256801, Sobic.008G043500, Sobic.001G142400, Sobic.008G067100, Sobic.003G404300, Sobic.006G228400, Sobic.003G199500, Sobic.001G025900, Sobic.005G075000, Sobic.005G176100, Sobic.007G191800, Sobic.010G163200, Sobic.004G052200, Sobic.002G380550, Sobic.001G081500, Sobic.001G202400, Sobic.003G105500, Sobic.002G344301, Sobic.010G207450, Sobic.005G232200, Sobic.001G244900, Sobic.001G237300,
Sobic.004G230100, Sobic.006G139700, Sobic.008G105300, Sobic.004G023400, Sobic.006G036400, Sobic.005G159200, Sobic.004G082600, Sobic.001G330000, Sobic.001G032300, Sobic.003G190600, Sobic.001G456200, Sobic.002G121100, Sobic.002G009800, Sobic.006G075500, Sobic.001G345500, Sobic.004G047500, Sobic.007G046400, Sobic.006G233900, Sobic.009G255800, Sobic.001G230400, Sobic.005G035850, Sobic.001G321300, Sobic.002G422400, Sobic.010G005100, Sobic.003G091200,
Sobic.010G259200, Sobic.005G036700, Sobic.003G038600, Sobic.007G126500, Sobic.001G155500, Sobic.001G370400, Sobic.008G184600, Sobic.006G196700, Sobic.009G193500, Sobic.003G207700, Sobic.002G004800, Sobic.001G413300, Sobic.005G018050, Sobic.004G173300, Sobic.003G057500, Sobic.006G057866, Sobic.006G127500, Sobic.002G147350, Sobic.007G185900, Sobic.001G320900, Sobic.004G226400, Sobic.004G062500, Sobic.010G249500, Sobic.003G121000, Sobic.002G002500,
Sobic.005G169700, Sobic.003G108401, Sobic.002G254300, Sobic.003G431700, Sobic.008G101800, Sobic.003G125100, Sobic.001G203600, Sobic.004G315850, Sobic.002G331300, Sobic.003G266100, Sobic.005G100700, Sobic.003G330500, Sobic.008G119250, Sobic.001G099500, Sobic.006G247300, Sobic.004G078500, Sobic.007G176800, Sobic.009G069901, Sobic.006G258300, Sobic.001G527000, Sobic.002G088300, Sobic.001G195600, Sobic.005G231900, Sobic.003G400900, Sobic.009G132600,
Sobic.010G186400, Sobic.010G164350, Sobic.007G166701, Sobic.010G049000, Sobic.002G046000, Sobic.002G334000, Sobic.006G195750, Sobic.008G145300, Sobic.001G459500, Sobic.003G200900, Sobic.001G124200, Sobic.010G001200, Sobic.004G345100, Sobic.002G194900, Sobic.003G240200, Sobic.003G237300, Sobic.K013000, Sobic.010G261500, Sobic.008G123500, Sobic.007G043000, Sobic.003G283000, Sobic.002G172600, Sobic.004G163600, Sobic.005G090800, Sobic.006G114600,
Sobic.003G379900, Sobic.004G319050, Sobic.007G180700, Sobic.010G255500, Sobic.002G343500, Sobic.010G269700, Sobic.001G122100, Sobic.008G152200, Sobic.001G307300, Sobic.001G255866, Sobic.008G054000, Sobic.003G324100, Sobic.003G271000, Sobic.009G175800, Sobic.009G114600, Sobic.010G133200, Sobic.005G019650, Sobic.005G003001, Sobic.002G119400, Sobic.003G139300, Sobic.002G010500, Sobic.004G002200, Sobic.009G204100, Sobic.009G032200, Sobic.005G070101,
Sobic.010G279600, Sobic.010G264700, Sobic.006G206000, Sobic.002G107800, Sobic.001G452300, Sobic.009G207700, Sobic.010G114900, Sobic.009G035500, Sobic.010G240900, Sobic.010G205900, Sobic.001G437600, Sobic.004G316100, Sobic.006G069100, Sobic.004G268400, Sobic.007G224200, Sobic.001G117800, Sobic.004G002300, Sobic.005G002400, Sobic.005G199200, Sobic.005G018500, Sobic.007G103000, Sobic.004G330400, Sobic.001G028700, Sobic.003G153200, Sobic.010G116000,
Sobic.001G235200, Sobic.007G218200, Sobic.005G112033, Sobic.003G281450, Sobic.001G532000, Sobic.004G157100, Sobic.004G287900, Sobic.008G119400, Sobic.005G020200, Sobic.006G278800, Sobic.004G258500, Sobic.007G000400, Sobic.001G304500, Sobic.001G371900, Sobic.008G012600, Sobic.010G032400, Sobic.003G052800, Sobic.008G161900, Sobic.001G220200, Sobic.004G031700, Sobic.004G207400, Sobic.001G013100, Sobic.002G158401, Sobic.004G313400, Sobic.001G313500,
Sobic.001G296500, Sobic.010G095400, Sobic.005G104300, Sobic.003G237800, Sobic.010G128900, Sobic.002G399600, Sobic.009G033700, Sobic.009G014800, Sobic.002G001600, Sobic.006G215800, Sobic.004G028100, Sobic.001G173100, Sobic.005G217600, Sobic.001G392200, Sobic.007G160050, Sobic.006G037401, Sobic.004G024300, Sobic.002G175400, Sobic.007G052600, Sobic.004G304550, Sobic.010G168000, Sobic.009G032400, Sobic.003G122300, Sobic.008G025900, Sobic.003G006400,
Sobic.010G056500, Sobic.005G198400, Sobic.005G142200, Sobic.007G000300, Sobic.009G083600, Sobic.009G161300, Sobic.006G136100, Sobic.003G160800, Sobic.007G131950, Sobic.001G187000, Sobic.001G134300, Sobic.007G040500, Sobic.008G130800, Sobic.007G202000, Sobic.001G063200, Sobic.007G137300, Sobic.002G184500, Sobic.004G112000, Sobic.007G045600, Sobic.010G150700, Sobic.002G276900, Sobic.008G103400, Sobic.010G091900, Sobic.003G272700, Sobic.006G205300,
Sobic.002G272000, Sobic.003G140100, Sobic.008G135100, Sobic.003G368100, Sobic.010G137800, Sobic.003G341300, Sobic.001G067900, Sobic.009G194700, Sobic.006G238200, Sobic.002G051750, Sobic.002G242700, Sobic.001G005800, Sobic.007G125500, Sobic.003G079300, Sobic.006G066150, Sobic.010G115450, Sobic.005G183450, Sobic.010G057500, Sobic.010G008600, Sobic.009G036200, Sobic.001G447600, Sobic.001G191600, Sobic.001G499000, Sobic.001G269501, Sobic.002G372900,
Sobic.007G018550, Sobic.005G074300, Sobic.007G211300, Sobic.001G002300, Sobic.001G542200, Sobic.004G206100, Sobic.001G358900, Sobic.006G152200, Sobic.004G336200, Sobic.009G231400, Sobic.008G017850, Sobic.002G260000, Sobic.003G355300, Sobic.002G064200, Sobic.003G184666, Sobic.001G509200, Sobic.009G111050, Sobic.006G249050, Sobic.004G113800, Sobic.001G307900, Sobic.001G081200, Sobic.007G004000, Sobic.001G280200, Sobic.003G117800, Sobic.005G093400,
Sobic.005G084300, Sobic.005G077900, Sobic.003G203500, Sobic.010G071900, Sobic.006G052100, Sobic.005G084850, Sobic.002G040300, Sobic.009G090250, Sobic.003G252400, Sobic.K015800, Sobic.005G164800, Sobic.001G276100, Sobic.002G003000, Sobic.008G078200, Sobic.001G190900, Sobic.002G045300, Sobic.009G079900, Sobic.005G104600, Sobic.001G025101, Sobic.003G420201, Sobic.003G362500, Sobic.010G145100, Sobic.002G337500, Sobic.010G263151, Sobic.010G168600,
Sobic.005G055700, Sobic.001G277900, Sobic.006G061900, Sobic.003G229150, Sobic.003G318300, Sobic.002G043000, Sobic.008G131900, Sobic.003G080500, Sobic.009G106300, Sobic.001G317950, Sobic.010G071000, Sobic.008G096200, Sobic.002G196700, Sobic.009G047200, Sobic.001G339000, Sobic.007G004500, Sobic.010G064050, Sobic.010G056000, Sobic.K014100, Sobic.003G032800, Sobic.010G053900, Sobic.001G400000, Sobic.003G194500, Sobic.006G222000, Sobic.003G189466,
Sobic.003G258500, Sobic.010G250900, Sobic.006G065200, Sobic.003G248400, Sobic.001G159900, Sobic.009G199100, Sobic.004G161400, Sobic.005G198700, Sobic.003G031100, Sobic.002G026300, Sobic.006G036000, Sobic.006G047900, Sobic.009G197500, Sobic.005G230900, Sobic.010G160300, Sobic.002G143766, Sobic.003G203800, Sobic.010G173800, Sobic.004G053300, Sobic.002G323400, Sobic.006G058900, Sobic.005G002000, Sobic.005G170100, Sobic.001G098200, Sobic.005G044600,
Sobic.007G187800, Sobic.002G167800, Sobic.010G005600, Sobic.010G277300, Sobic.010G111800, Sobic.007G167900, Sobic.004G084900, Sobic.002G237750, Sobic.005G175300, Sobic.001G543500, Sobic.003G386000, Sobic.001G283800, Sobic.006G278700, Sobic.001G535200, Sobic.010G037000, Sobic.003G180600, Sobic.008G068300, Sobic.008G038100, Sobic.004G241850, Sobic.002G191600, Sobic.007G112700, Sobic.001G125900, Sobic.007G080720, Sobic.006G278200, Sobic.010G042400,
Sobic.007G189200, Sobic.K004400, Sobic.001G117200, Sobic.002G225400, Sobic.009G231700, Sobic.004G153100, Sobic.001G140101, Sobic.003G354050, Sobic.008G113600, Sobic.001G425000, Sobic.009G218900, Sobic.004G295900, Sobic.004G300701, Sobic.004G281200, Sobic.005G081300, Sobic.007G139200, Sobic.002G045850, Sobic.006G184000, Sobic.001G403700, Sobic.003G021100, Sobic.002G201000, Sobic.001G225500, Sobic.004G343700, Sobic.010G042800, Sobic.009G055200,
Sobic.003G092500, Sobic.008G069401, Sobic.003G143100, Sobic.008G046300, Sobic.002G232100, Sobic.002G023000, Sobic.003G290800, Sobic.010G064600, Sobic.001G518600, Sobic.009G026500, Sobic.009G045500, Sobic.003G083200, Sobic.002G091100, Sobic.005G212700, Sobic.003G111100, Sobic.006G208700, Sobic.003G028900, Sobic.002G161000, Sobic.001G352666, Sobic.010G048700, Sobic.002G263600, Sobic.010G142650, Sobic.009G152100, Sobic.002G073300, Sobic.005G074800,
Sobic.010G166600, Sobic.003G301900, Sobic.002G207601, Sobic.008G127100, Sobic.002G358400, Sobic.009G132400, Sobic.002G307000, Sobic.004G060900, Sobic.010G003900, Sobic.009G114700, Sobic.004G218600, Sobic.009G044700, Sobic.001G221400, Sobic.005G184900, Sobic.004G128666, Sobic.009G016800, Sobic.010G196000, Sobic.003G201900, Sobic.010G016000, Sobic.002G309800, Sobic.003G094350, Sobic.009G060300, Sobic.002G176700, Sobic.003G368000, Sobic.001G310200,
Sobic.007G063000, Sobic.008G111500, Sobic.001G507800, Sobic.002G064500, Sobic.004G286100, Sobic.001G501300, Sobic.003G428700, Sobic.004G344600, Sobic.002G375900, Sobic.002G068300, Sobic.003G131800, Sobic.001G351500, Sobic.004G222800, Sobic.006G017332, Sobic.007G188001, Sobic.005G061950, Sobic.001G061300, Sobic.003G240800, Sobic.005G001000, Sobic.003G105300, Sobic.009G116200, Sobic.007G022200, Sobic.001G300800, Sobic.009G253450, Sobic.003G195900,
Sobic.010G065200, Sobic.009G072500, Sobic.008G085050, Sobic.001G519100, Sobic.004G263800, Sobic.003G073300, Sobic.006G030800, Sobic.005G108801, Sobic.009G204800, Sobic.001G356400, Sobic.005G121600, Sobic.003G313000, Sobic.007G043500, Sobic.006G004200, Sobic.007G201800, Sobic.002G088600, Sobic.003G062300, Sobic.005G117001, Sobic.008G090600, Sobic.003G443100, Sobic.002G154100, Sobic.002G311601, Sobic.003G043900, Sobic.001G314400, Sobic.005G078600,
Sobic.009G049600, Sobic.010G259400, Sobic.005G198100, Sobic.004G046850, Sobic.007G187600, Sobic.007G117200, Sobic.K044408, Sobic.001G335000, Sobic.003G079900, Sobic.006G262600, Sobic.010G145200, Sobic.007G087900, Sobic.002G121300, Sobic.003G060900, Sobic.007G178700, Sobic.002G424500, Sobic.002G081800, Sobic.001G457400, Sobic.006G279200, Sobic.001G435300, Sobic.001G110701, Sobic.001G090600, Sobic.009G095640, Sobic.008G024000, Sobic.002G418000,
Sobic.007G035100, Sobic.010G048600, Sobic.002G133000, Sobic.006G133100, Sobic.003G088700, Sobic.004G313800, Sobic.002G108800, Sobic.001G402400, Sobic.002G375000, Sobic.008G068800, Sobic.001G316500, Sobic.001G450500, Sobic.001G375200, Sobic.001G302400, Sobic.002G230900, Sobic.001G171600, Sobic.010G168100, Sobic.001G098500, Sobic.002G052500, Sobic.010G119600, Sobic.001G456900, Sobic.008G010200, Sobic.010G108600, Sobic.002G089400, Sobic.002G333300,
Sobic.007G157100, Sobic.004G188100, Sobic.002G398901, Sobic.004G042900, Sobic.003G272500, Sobic.002G079500, Sobic.001G214200, Sobic.005G029100, Sobic.002G357000, Sobic.001G441800, Sobic.001G148000, Sobic.004G254200, Sobic.005G221200, Sobic.001G496600, Sobic.010G120500, Sobic.002G114800, Sobic.K004900, Sobic.004G350500, Sobic.009G018200, Sobic.002G302800, Sobic.005G227101, Sobic.004G131350, Sobic.007G152300, Sobic.009G192300, Sobic.002G035800,
Sobic.001G162400, Sobic.006G062900, Sobic.003G262400, Sobic.002G032200, Sobic.009G001800, Sobic.005G004500, Sobic.007G127900, Sobic.010G045100, Sobic.002G061500, Sobic.005G229166, Sobic.005G150200, Sobic.005G079025, Sobic.003G209600, Sobic.001G015800, Sobic.001G049500, Sobic.008G080000, Sobic.005G021500, Sobic.003G438200, Sobic.004G153400, Sobic.004G221900, Sobic.007G149500, Sobic.001G384300, Sobic.003G373500, Sobic.001G152100, Sobic.008G167000,
Sobic.003G287900, Sobic.002G154450, Sobic.007G170700, Sobic.002G205000, Sobic.010G171400, Sobic.001G121900, Sobic.009G099200, Sobic.005G057750, Sobic.006G116300, Sobic.007G137750, Sobic.002G414850, Sobic.001G072550, Sobic.010G006300, Sobic.005G116500, Sobic.002G353700, Sobic.008G138900, Sobic.001G422700, Sobic.001G237700, Sobic.010G132500, Sobic.006G036700, Sobic.002G315000, Sobic.001G072250, Sobic.007G092200, Sobic.006G228100, Sobic.002G181800,
Sobic.010G097100, Sobic.001G442900, Sobic.004G224200, Sobic.004G289400, Sobic.002G415300, Sobic.001G009900, Sobic.005G207100, Sobic.007G023600, Sobic.005G041000, Sobic.005G146200, Sobic.005G032700, Sobic.001G057100, Sobic.001G327400, Sobic.007G060100, Sobic.003G320900, Sobic.008G005700, Sobic.007G164300, Sobic.002G426100, Sobic.004G049500, Sobic.002G133100, Sobic.003G017400, Sobic.002G006600, Sobic.009G194900, Sobic.006G041866, Sobic.004G272800,
Sobic.001G502000, Sobic.004G189900, Sobic.002G081400, Sobic.002G215100, Sobic.001G359300, Sobic.005G165032, Sobic.003G407300, Sobic.006G159800, Sobic.007G165800, Sobic.001G281700, Sobic.010G041800, Sobic.003G354100, Sobic.001G338800, Sobic.010G036200, Sobic.004G336000, Sobic.003G076400, Sobic.008G069700, Sobic.009G036300, Sobic.002G356800, Sobic.010G074432, Sobic.008G073400, Sobic.009G039200, Sobic.002G380600, Sobic.003G005400, Sobic.001G302200,
Sobic.007G060500, Sobic.004G158300, Sobic.010G245701, Sobic.008G082300, Sobic.001G002600, Sobic.008G175100, Sobic.004G110400, Sobic.007G034500, Sobic.010G263300, Sobic.007G159700, Sobic.007G176900, Sobic.010G090550, Sobic.001G278400, Sobic.002G392700, Sobic.009G116100, Sobic.006G202800, Sobic.005G021800, Sobic.005G130200, Sobic.008G118700, Sobic.004G005000, Sobic.010G077300, Sobic.007G186400, Sobic.002G365200, Sobic.004G217450, Sobic.002G203800,
Sobic.004G095000, Sobic.001G243200, Sobic.009G209100, Sobic.003G065001, Sobic.010G202450, Sobic.005G002050, Sobic.005G143400, Sobic.006G076500, Sobic.007G148200, Sobic.004G341800, Sobic.004G054300, Sobic.002G252600, Sobic.010G012700, Sobic.006G109100, Sobic.006G220000, Sobic.005G051500, Sobic.008G104400, Sobic.003G063600, Sobic.003G374600, Sobic.001G398150, Sobic.006G090300, Sobic.005G206700, Sobic.002G197000, Sobic.004G230800, Sobic.009G034100,
Sobic.007G092500, Sobic.006G066200, Sobic.007G141300, Sobic.003G009650, Sobic.003G325800, Sobic.001G482900, Sobic.009G200100, Sobic.001G409500, Sobic.009G008701, Sobic.010G157700, Sobic.002G324100, Sobic.001G092300, Sobic.002G380750, Sobic.002G150866, Sobic.006G206900, Sobic.007G015900, Sobic.005G007000, Sobic.008G174900, Sobic.002G299700, Sobic.009G183101, Sobic.004G080500, Sobic.002G152100, Sobic.001G178400, Sobic.004G097500, Sobic.002G035733,
Sobic.006G261600, Sobic.009G060100, Sobic.006G162000, Sobic.009G251500, Sobic.003G254600, Sobic.005G145800, Sobic.001G219900, Sobic.002G071400, Sobic.004G358400, Sobic.010G156100, Sobic.006G045200, Sobic.001G183550, Sobic.004G012200, Sobic.002G204100, Sobic.005G012000, Sobic.009G083500, Sobic.003G111600, Sobic.008G026600, Sobic.001G119300, Sobic.003G069100, Sobic.004G194900, Sobic.002G000600, Sobic.010G163400, Sobic.006G246001, Sobic.010G240200,
Sobic.004G358200, Sobic.001G534300, Sobic.007G211500, Sobic.001G504500, Sobic.001G195932, Sobic.002G390800, Sobic.003G127200, Sobic.010G273900, Sobic.005G114900, Sobic.001G149100, Sobic.008G046600, Sobic.002G110300, Sobic.001G131900, Sobic.003G118266, Sobic.006G168800, Sobic.005G059500, Sobic.009G257100, Sobic.005G004000, Sobic.010G163150, Sobic.005G126300, Sobic.001G076600, Sobic.001G082900, Sobic.009G128101, Sobic.002G038866, Sobic.009G194500,
Sobic.006G102700, Sobic.001G054500, Sobic.010G167332, Sobic.006G163600, Sobic.008G117900, Sobic.001G309732, Sobic.005G018300, Sobic.009G102000, Sobic.001G499900, Sobic.010G095200, Sobic.002G201500, Sobic.006G161200, Sobic.002G379201, Sobic.004G133201, Sobic.008G164800, Sobic.006G064000, Sobic.002G031600, Sobic.004G352900, Sobic.003G306700, Sobic.006G272800, Sobic.003G398300, Sobic.007G036900, Sobic.002G128101, Sobic.005G064800, Sobic.004G271900,
Sobic.004G009400, Sobic.001G261476, Sobic.003G057600, Sobic.001G488000, Sobic.009G075400, Sobic.001G481201, Sobic.007G091500, Sobic.002G106600, Sobic.004G067000, Sobic.008G156000, Sobic.009G108300, Sobic.004G239200, Sobic.001G017200, Sobic.003G288900, Sobic.010G226500, Sobic.001G526800, Sobic.002G204300, Sobic.008G127300, Sobic.004G155000, Sobic.002G048800, Sobic.001G467100, Sobic.008G099500, Sobic.005G139225, Sobic.010G234500, Sobic.004G309400,
Sobic.007G200000, Sobic.010G064200, Sobic.003G251800, Sobic.010G056600, Sobic.007G007900, Sobic.001G200900, Sobic.009G031900, Sobic.003G152900, Sobic.010G079200, Sobic.004G342000, Sobic.004G346500, Sobic.008G143600, Sobic.001G528500, Sobic.005G011900, Sobic.007G050600, Sobic.001G466800, Sobic.007G052000, Sobic.003G409200, Sobic.009G133100, Sobic.003G393100, Sobic.006G160900, Sobic.002G321200, Sobic.004G098300, Sobic.004G253050, Sobic.006G024450,
Sobic.001G458200, Sobic.008G045232, Sobic.009G003300, Sobic.002G001200, Sobic.002G175300, Sobic.006G245900, Sobic.003G220600, Sobic.004G018200, Sobic.003G378900, Sobic.008G133500, Sobic.002G132600, Sobic.001G528600, Sobic.010G051900, Sobic.002G297800, Sobic.006G201100, Sobic.004G225200, Sobic.003G410100, Sobic.001G136500, Sobic.006G200650, Sobic.008G007800, Sobic.001G375900, Sobic.002G384400, Sobic.004G020000, Sobic.007G165600, Sobic.005G125700,
Sobic.008G192800, Sobic.009G031400, Sobic.008G004700, Sobic.007G210700, Sobic.002G283800, Sobic.004G117200, Sobic.007G037200, Sobic.010G011900, Sobic.004G240000, Sobic.003G036200, Sobic.006G269400, Sobic.009G090900, Sobic.010G022500, Sobic.009G098150, Sobic.004G176700, Sobic.004G155100, Sobic.002G061732, Sobic.005G188100, Sobic.001G418000, Sobic.003G164000, Sobic.009G076800, Sobic.006G262001, Sobic.010G029300, Sobic.001G010800, Sobic.001G114500,
Sobic.007G007700, Sobic.007G220700, Sobic.002G408700, Sobic.002G176450, Sobic.008G044400, Sobic.007G021300, Sobic.003G042200, Sobic.003G417100, Sobic.001G233600, Sobic.005G077633, Sobic.008G147200, Sobic.003G181500, Sobic.006G170700, Sobic.002G001100, Sobic.002G212400, Sobic.001G481900, Sobic.002G389100, Sobic.001G539016, Sobic.003G224600, Sobic.010G217600, Sobic.004G177100, Sobic.001G471000, Sobic.004G183600, Sobic.001G297500, Sobic.010G172700,
Sobic.001G123500, Sobic.009G077400, Sobic.006G069000, Sobic.003G143200, Sobic.004G170700, Sobic.003G010900, Sobic.006G269800, Sobic.002G119800, Sobic.001G006700, Sobic.004G007800, Sobic.004G300800, Sobic.002G209500, Sobic.006G136500, Sobic.002G010300, Sobic.002G120400, Sobic.001G221200, Sobic.004G137300, Sobic.004G266400, Sobic.001G328200, Sobic.010G061900, Sobic.007G077200, Sobic.007G109301, Sobic.010G209900, Sobic.001G355600, Sobic.006G227750,
Sobic.002G057600, Sobic.003G357232, Sobic.004G120100, Sobic.004G349700, Sobic.007G006900, Sobic.002G313300, Sobic.004G146100, Sobic.003G336800, Sobic.010G029800, Sobic.008G162000, Sobic.009G007600, Sobic.010G044200, Sobic.007G101600, Sobic.009G191400, Sobic.005G228100, Sobic.006G036500, Sobic.005G164000, Sobic.001G247200, Sobic.004G116800, Sobic.001G456300, Sobic.006G016350, Sobic.003G060500, Sobic.006G093400, Sobic.006G064500, Sobic.009G127800,
Sobic.010G048300, Sobic.006G132000, Sobic.004G280900, Sobic.009G122300, Sobic.006G028100, Sobic.003G296100, Sobic.002G096501, Sobic.001G008900, Sobic.007G063200, Sobic.002G279100, Sobic.007G221700, Sobic.009G056900, Sobic.008G038200, Sobic.002G420700, Sobic.001G317000, Sobic.002G030900, Sobic.004G349000, Sobic.006G279100, Sobic.003G005500, Sobic.002G198900, Sobic.004G345001, Sobic.007G006700, Sobic.001G290200, Sobic.002G103900, Sobic.006G032500,
Sobic.003G234300, Sobic.005G042100, Sobic.009G246400, Sobic.008G004600, Sobic.010G056800, Sobic.001G476400, Sobic.002G365300, Sobic.010G054700, Sobic.002G271700, Sobic.005G048900, Sobic.003G433400, Sobic.001G519800, Sobic.010G143800, Sobic.003G107000, Sobic.008G062500, Sobic.003G349000, Sobic.001G109500, Sobic.002G393000, Sobic.008G186400, Sobic.002G415100, Sobic.001G189750, Sobic.008G138600, Sobic.003G038500, Sobic.005G193900, Sobic.001G199200,
Sobic.007G221600, Sobic.007G226100, Sobic.004G002500, Sobic.002G168600, Sobic.009G149200, Sobic.007G047900, Sobic.003G162400, Sobic.009G169100, Sobic.007G217300, Sobic.002G328600, Sobic.001G092500, Sobic.006G058300, Sobic.002G107532, Sobic.003G100100, Sobic.001G469966, Sobic.010G002900, Sobic.004G241500, Sobic.002G337800, Sobic.004G345400, Sobic.004G152100, Sobic.006G003300, Sobic.002G340000, Sobic.003G229650, Sobic.006G122000, Sobic.003G382900,
Sobic.003G202400, Sobic.006G133600, Sobic.001G273600, Sobic.007G172200, Sobic.004G171300, Sobic.007G204200, Sobic.001G015400, Sobic.001G536300, Sobic.004G170200, Sobic.004G358500, Sobic.003G092700, Sobic.003G139333, Sobic.001G444300, Sobic.010G095800, Sobic.005G064700, Sobic.003G081900, Sobic.002G068500, Sobic.003G214300, Sobic.009G012600, Sobic.004G341500, Sobic.004G332900, Sobic.004G099400, Sobic.003G195400, Sobic.003G286900, Sobic.003G119200,
Sobic.009G260600, Sobic.001G043500, Sobic.002G312700, Sobic.008G100950, Sobic.005G022400, Sobic.007G187000, Sobic.006G185150, Sobic.004G142400, Sobic.009G248300, Sobic.009G022200, Sobic.001G098400, Sobic.006G051750, Sobic.007G135500, Sobic.008G147000, Sobic.001G028500, Sobic.004G110700, Sobic.010G185850, Sobic.005G193600, Sobic.007G123600, Sobic.008G002000, Sobic.002G413700, Sobic.002G413800, Sobic.003G152700, Sobic.001G176501, Sobic.003G402300,
Sobic.010G043400, Sobic.002G344000, Sobic.010G010700, Sobic.009G102900, Sobic.001G272532, Sobic.007G031200, Sobic.003G084800, Sobic.006G124500, Sobic.002G248100, Sobic.004G053000, Sobic.002G431200, Sobic.003G286100, Sobic.003G165251, Sobic.008G124500, Sobic.001G158700, Sobic.006G272400, Sobic.005G190400, Sobic.004G071700, Sobic.001G297900, Sobic.004G066200, Sobic.009G157600, Sobic.003G374150, Sobic.001G342800, Sobic.003G030600, Sobic.001G107400,
Sobic.002G394600, Sobic.003G125650, Sobic.003G090700, Sobic.008G156200, Sobic.002G394550, Sobic.003G407200, Sobic.001G326900, Sobic.008G191100, Sobic.002G076600, Sobic.003G175350, Sobic.004G263600, Sobic.001G083000, Sobic.001G535000, Sobic.006G020300, Sobic.005G124300, Sobic.001G297200, Sobic.001G196900, Sobic.006G199800, Sobic.002G272350, Sobic.001G194500, Sobic.004G017900, Sobic.005G004300, Sobic.004G003501, Sobic.006G191900, Sobic.001G216100,
Sobic.001G071250, Sobic.001G323701, Sobic.010G057200, Sobic.010G130900, Sobic.K031800, Sobic.010G021500, Sobic.002G211200, Sobic.009G244300, Sobic.005G217000, Sobic.009G020800, Sobic.K003400, Sobic.009G077250, Sobic.003G039300, Sobic.003G359200, Sobic.010G043200, Sobic.008G088450, Sobic.005G108000, Sobic.007G208100, Sobic.001G150000, Sobic.010G050800, Sobic.003G434900, Sobic.004G107200, Sobic.007G077700, Sobic.008G081700, Sobic.004G012900,
Sobic.005G231800, Sobic.005G188500, Sobic.004G137900, Sobic.003G338100, Sobic.009G061500, Sobic.005G051050, Sobic.010G035000, Sobic.004G060700, Sobic.001G510500, Sobic.002G064650, Sobic.001G181800, Sobic.010G266600, Sobic.004G231001, Sobic.009G096850, Sobic.002G087900, Sobic.010G154000, Sobic.004G344700, Sobic.001G126600, Sobic.010G019400, Sobic.005G008850, Sobic.002G334700, Sobic.006G080600, Sobic.002G134001, Sobic.004G010600, Sobic.002G075900,
Sobic.009G160100, Sobic.009G190300, Sobic.009G008200, Sobic.003G203000, Sobic.010G257400, Sobic.001G254200, Sobic.005G142300, Sobic.001G453900, Sobic.004G018100, Sobic.009G026650, Sobic.009G216200, Sobic.002G300500, Sobic.007G152101, Sobic.010G226600, Sobic.009G005300, Sobic.002G287000, Sobic.001G523000, Sobic.004G185000, Sobic.008G176600, Sobic.001G319200, Sobic.004G207900, Sobic.007G075200, Sobic.001G538866, Sobic.004G248200, Sobic.003G274200,
Sobic.003G140800, Sobic.006G144800, Sobic.002G406900, Sobic.007G006400, Sobic.001G067700, Sobic.005G084800, Sobic.003G416300, Sobic.003G180700, Sobic.005G108501, Sobic.007G087700, Sobic.K043400, Sobic.004G086150, Sobic.004G283600, Sobic.002G047100, Sobic.008G126300, Sobic.004G083100, Sobic.001G174600, Sobic.005G023700, Sobic.006G003500, Sobic.002G271100, Sobic.010G243400, Sobic.003G086700, Sobic.006G138100, Sobic.004G353650, Sobic.006G144300,
Sobic.001G423300, Sobic.002G185200, Sobic.001G018100, Sobic.005G032600, Sobic.004G019200, Sobic.001G417301, Sobic.009G147400, Sobic.007G173400, Sobic.001G149800, Sobic.007G116400, Sobic.009G215300, Sobic.010G223700, Sobic.004G030300, Sobic.008G188100, Sobic.006G060800, Sobic.010G146100, Sobic.007G099133, Sobic.001G052300, Sobic.003G211700, Sobic.008G138400, Sobic.006G099400, Sobic.002G116500, Sobic.009G194200, Sobic.008G160500, Sobic.002G300600,
Sobic.005G108225, Sobic.005G178100, Sobic.010G227600, Sobic.010G075700, Sobic.008G002400, Sobic.006G173800, Sobic.006G037700, Sobic.003G186350, Sobic.010G010500, Sobic.001G392700, Sobic.007G196700, Sobic.002G421000, Sobic.006G059800, Sobic.009G162800, Sobic.002G035700, Sobic.004G004600, Sobic.001G346100, Sobic.001G496400, Sobic.002G313500, Sobic.010G246066, Sobic.001G452800, Sobic.002G222400, Sobic.010G049200, Sobic.005G219700, Sobic.003G154600,
Sobic.004G252400, Sobic.003G266600, Sobic.001G486400, Sobic.010G023900, Sobic.003G434700, Sobic.008G027000, Sobic.001G533700, Sobic.010G032900, Sobic.001G543800, Sobic.001G000100, Sobic.006G280800, Sobic.001G011600, Sobic.001G374100, Sobic.004G042300, Sobic.008G088854, Sobic.005G199700, Sobic.004G040500, Sobic.005G110040, Sobic.003G315800, Sobic.002G368800, Sobic.004G043750, Sobic.001G191000, Sobic.010G002000, Sobic.009G148700, Sobic.006G280050,
Sobic.001G148400, Sobic.001G111000, Sobic.001G247700, Sobic.004G356700, Sobic.007G200500, Sobic.001G332300, Sobic.006G018900, Sobic.003G382100, Sobic.003G026300, Sobic.004G117900, Sobic.K024600, Sobic.001G101100, Sobic.008G004900, Sobic.003G353800, Sobic.010G036301, Sobic.003G321700, Sobic.002G300950, Sobic.001G046200, Sobic.004G124200, Sobic.010G223200, Sobic.001G100000, Sobic.002G016250, Sobic.002G127900, Sobic.004G127132, Sobic.003G081400,
Sobic.010G028950, Sobic.009G105800, Sobic.006G173100, Sobic.003G096300, Sobic.001G509400, Sobic.007G121950, Sobic.008G125801, Sobic.002G322100, Sobic.004G276133, Sobic.004G340100, Sobic.007G160501, Sobic.002G411000, Sobic.006G054266, Sobic.003G001000, Sobic.001G115500, Sobic.002G223650, Sobic.001G531400, Sobic.001G137200, Sobic.005G139075, Sobic.002G398700, Sobic.001G274700, Sobic.007G206700, Sobic.001G068066, Sobic.001G383100, Sobic.001G466100,
Sobic.002G157200, Sobic.001G508200, Sobic.001G227700, Sobic.009G179700, Sobic.010G014300, Sobic.006G234200, Sobic.001G300750, Sobic.005G205800, Sobic.004G024600, Sobic.010G181701, Sobic.007G046200, Sobic.005G101100, Sobic.010G229000, Sobic.002G203100, Sobic.004G018500, Sobic.007G222600, Sobic.010G276900, Sobic.001G270600, Sobic.007G029800, Sobic.004G108100, Sobic.002G299200, Sobic.002G282400, Sobic.009G251000, Sobic.005G122600, Sobic.002G229100,
Sobic.003G205700, Sobic.001G525900, Sobic.001G079000, Sobic.009G042800, Sobic.010G279900, Sobic.007G047500, Sobic.001G013400, Sobic.001G484200, Sobic.010G008900, Sobic.007G227401, Sobic.004G168800, Sobic.010G026775, Sobic.003G408200, Sobic.004G305100, Sobic.005G074700, Sobic.009G037600, Sobic.006G215900, Sobic.008G106200, Sobic.001G259300, Sobic.005G150300, Sobic.007G039870, Sobic.001G289500, Sobic.003G300600, Sobic.003G275700, Sobic.003G394400
